UDP-alpha-D-glucuronate biosynthesis in Idiomarina xiamenensis 10-D-4

Class: Nucleotide-sugar biosynthesis. Proteins placed by automatic annotation (unreviewed entries).

Sub-pathway: UDP-alpha-D-glucuronate from UDP-alpha-D-glucose
Step 1 of 1: UDP-glucose 6-dehydrogenase (EC 1.1.1.22). Genes: A10D4_10149 (K2JFR2)
  UDP-alpha-D-glucose + 2 NAD(+) + H2O = UDP-alpha-D-glucuronate + 2 NADH + 3 H(+) [RHEA:23596]
